Propanoate degradation in Pontibacillus litoralis JSM 072002

Class: Organic acid metabolism. Proteins placed by automatic annotation (unreviewed entries).

Member: methylisocitrate lyase (EC 4.1.3.30). Genes: N784_15900 (A0A0A5G5P7)
  (2S,3R)-3-hydroxybutane-1,2,3-tricarboxylate = pyruvate + succinate [RHEA:16809]
